One subsystem of EMBL GEMs Polycyclovorans algicola TG408, a genome-scale metabolic model of Polycyclovorans algicola TG408: 25 reactions and 13 genes.
The model file names no subsystems; reactions are grouped by the subsystem or pathway that their identifiers have in BiGG, VMH, KEGG or MetaCyc, so a group may be only a fragment of its pathway.

1. Catechol 2 3 dioxygenase, EC 1.13.11.2
   O2 + Catechol => 2-Hydroxymuconate semialdehyde  (cytosol)
   Genes: WP_029889243.1

2. 2 Hydroxymuconate semialdehyde, EC 1.2.1.85
   H2O + NAD+ + 2-Hydroxymuconate semialdehyde => 3 H+ + NADH + 2-Hydroxymuconate  (cytosol)
   Genes: WP_029889207.1

3. 4 oxalocrotonate tautomerase, EC 5.3.2.6
   2-Hydroxymuconate <=> 4-oxalocrotonate  (cytosol)
   Genes: WP_029890408.1

4. 4 oxalocrotonate decarboxylase
   H+ + 4-oxalocrotonate => CO2 + 2-Oxopent-4-enoate  (cytosol)
   Genes: WP_052378662.1

5. 2 hydroxymuconic semi aldehyde, EC 3.7.1.9
   H2O + 2-Hydroxymuconate semialdehyde => Formate + 2 H+ + 2-Oxopent-4-enoate  (cytosol)
   Genes: WP_029889244.1

6. Toluene monooxygenase  pWW0, EC 1.14.13.-
   H+ + NADH + O2 + M-Xylene => H2O + NAD+ + 3-methylbenzyl alcohol  (cytosol)
   Genes: WP_029889158.1 and WP_029889238.1

7. Benzyl alcohol dehydrogenase, EC 1.1.1.90
   NAD+ + 3-methylbenzyl alcohol => H+ + NADH + 3-Methylbenzaldehyde  (cytosol)
   Genes: WP_029889159.1

8. Benzaldehyde dehydrogenase, EC 1.2.1.28, 1.2.1.3, 1.2.1.7
   H2O + NAD+ + 3-Methylbenzaldehyde => 2 H+ + NADH + M-toluate  (cytosol)

9. Benzoate 1 2 dioxygenase, EC 1.14.12.-
   H+ + NADH + O2 + M-toluate => NAD+ + 1,2-Dihydroxy-3-methylcyclohexa-3,5-dienecarboxylate  (cytosol)
   Genes: WP_029889240.1 and WP_084154640.1

10. 1 2 dihydrodihydroxybenzoate dehydrogenase, EC 1.3.1.-
   NAD+ + 1,2-Dihydroxy-3-methylcyclohexa-3,5-dienecarboxylate => CO2 + NADH + 3-Methylcatechol  (cytosol)
   Genes: WP_029889178.1

11. Catechol 2 3 dioxygenase  m xylene, EC 1.13.11.2
   O2 + 3-Methylcatechol => H+ + 2-Hydroxy-6-keto-2,4-heptadienoate  (cytosol)
   Genes: WP_029889243.1

12. 2 hydroxymuconic semi aldehyde  m xylene, EC 3.7.1.-
   H2O + 2-Hydroxy-6-keto-2,4-heptadienoate => Acetate + H+ + 2-Oxopent-4-enoate  (cytosol)
   Genes: WP_029889244.1

13. Toluene monooxygenase  pWW0, EC 1.14.13.-
   H+ + NADH + O2 + P-methyltoluene => H2O + NAD+ + 4-methylbenzyl alcohol  (cytosol)
   Genes: WP_029889158.1 and WP_029889238.1

14. Benzyl alcohol dehydrogenase, EC 1.1.1.90
   NAD+ + 4-methylbenzyl alcohol => H+ + NADH + P-methylbenzaldehyde  (cytosol)
   Genes: WP_029889159.1

15. Benzaldehyde dehydrogenase, EC 1.2.1.28, 1.2.1.3, 1.2.1.7
   H2O + NAD+ + P-methylbenzaldehyde => 2 H+ + NADH + P-toluate  (cytosol)

16. Benzoate 1 2 dioxygenase, EC 1.14.12.-
   H+ + NADH + O2 + P-toluate => NAD+ + Cis-1,2-Dihydroxy-4-methylcyclohexa-3,5-diene-1-carboxylate  (cytosol)
   Genes: WP_029889240.1 and WP_084154640.1

17. 1 2 dihydrodihydroxybenzoate dehydrogenase, EC 1.3.1.67
   NAD+ + Cis-1,2-Dihydroxy-4-methylcyclohexa-3,5-diene-1-carboxylate => CO2 + NADH + 4-Methylcatechol  (cytosol)
   Genes: WP_029889178.1

18. Catechol 2 3 dioxygenase, EC 1.13.11.2
   O2 + 4-Methylcatechol => H+ + 2-Hydroxy-5-methyl-cis,cis-muconic semialdehyde  (cytosol)
   Genes: WP_029889243.1

19. 2 Hydroxymuconate semialdehyde, EC 1.2.1.85
   H2O + NAD+ + 2-Hydroxy-5-methyl-cis,cis-muconic semialdehyde => 2 H+ + NADH + 2-Hydroxy-5-methyl-cis,cis-muconate  (cytosol)
   Genes: WP_029889207.1

20. 4 oxalocrotonate tautomerase  pXylene, EC 5.3.2.6
   2-Hydroxy-5-methyl-cis,cis-muconate <=> 2-oxo-5-methyl-cis-muconate  (cytosol)
   Genes: WP_029890408.1

21. 4 oxalocrotonate decarboxylase p xylene, EC 4.1.1.77
   H+ + 2-oxo-5-methyl-cis-muconate => CO2 + 2-Hydroxy-cis-hex-2,4-dienoate  (cytosol)
   Genes: WP_052378662.1

22. 2 oxopent 4 enoate hydratase p xylene, EC 4.2.1.132
   H2O + 2-Hydroxy-cis-hex-2,4-dienoate => 4-Hydroxy-2-oxohexanoic acid  (cytosol)
   Genes: WP_029890414.1

23. 4-hydroxy-2-oxopentanoate aldolase(p-xylene), EC 4.1.3.43
   4-Hydroxy-2-oxohexanoic acid => Propanal + Pyruvate  (cytosol)
   Genes: WP_029889169.1

24. 2 hydroxymuconic semi aldehyde  p xylene, EC 3.7.1.9
   H2O + 2-Hydroxy-5-methyl-cis,cis-muconic semialdehyde => Formate + H+ + 2-Hydroxy-cis-hex-2,4-dienoate  (cytosol)
   Genes: WP_029889244.1

25. Toluene monooxygenase  pWW0, EC 1.14.13, 1.14.13.
   H+ + NADH + O2 + Toluene => H2O + NAD+ + Benzyl alcohol  (cytosol)
   Genes: WP_029889158.1 and WP_029889238.1

Genes: WP_029889159.1, WP_029889243.1, WP_052378662.1, WP_029890408.1, WP_029889178.1, WP_029889207.1, WP_029889244.1, WP_029889169.1, WP_029889240.1, WP_084154640.1, WP_029889158.1, WP_029889238.1, WP_029890414.1

Subsystem: Aromatic Compounds Degradation, Toluene Pathway